Ribosome - Mycolicibacterium chubuense
KEGG pathway mcb03010
Organism: Mycolicibacterium chubuense (Prokaryotes > Bacteria > Actinomycetota > Mycolicibacterium)
Derived from the reference map by orthology, which does not show that the pathway is active here.
Class: Genetic Information Processing > Translation

Genes:
* Mycch_2628: 16S ribosomal RNA [K01977]
* Mycch_3764: 16S ribosomal RNA [K01977]
* Mycch_2629: 23S ribosomal RNA [K01980]
* Mycch_3763: 23S ribosomal RNA [K01980]
* Mycch_2630: 5S ribosomal RNA [K01985]
* Mycch_3762: 5S ribosomal RNA [K01985]
* Mycch_2576: ribosomal protein S1 [K02945]
* Mycch_1965: ribosomal protein S2 [K02967]
* Mycch_0951: SSU ribosomal protein S3P [K02982]
* Mycch_1040: SSU ribosomal protein S4P [K02986]
* Mycch_0964: SSU ribosomal protein S5P [K02988]
* Mycch_5280: SSU ribosomal protein S6P [K02990]
* Mycch_0918: SSU ribosomal protein S7P [K02992]
* Mycch_0961: ribosomal protein S8 [K02994]
* Mycch_1062: ribosomal protein S9 [K02996]
* Mycch_0944: SSU ribosomal protein S10P [K02946]
* Mycch_1039: SSU ribosomal protein S11P [K02948]
* Mycch_0917: SSU ribosomal protein S12P [K02950]
* Mycch_1038: 30S ribosomal protein S13 [K02952]
* Mycch_0960: ribosomal protein S14 [K02954]
* Mycch_2064: ribosomal protein S15 [K02956]
* Mycch_1913: SSU ribosomal protein S16P [K02959]
* Mycch_0954: SSU ribosomal protein S17P [K02961]
* Mycch_5278: SSU ribosomal protein S18P [K02963]
* Mycch_0949: SSU ribosomal protein S19P [K02965]
* Mycch_3397: ribosomal protein S20 [K02968]
* Mycch_0883: ribosomal protein L1 [K02863]
* Mycch_0948: LSU ribosomal protein L2P [K02886]
* Mycch_0945: LSU ribosomal protein L3P [K02906]
* Mycch_0946: LSU ribosomal protein L4P [K02926]
* Mycch_0959: ribosomal protein L5 [K02931]
* Mycch_0962: LSU ribosomal protein L6P [K02933]
* Mycch_5277: LSU ribosomal protein L9P [K02939]
* Mycch_0897: ribosomal protein L10 [K02864]
* Mycch_0882: LSU ribosomal protein L11P [K02867]
* Mycch_0898: LSU ribosomal protein L12P [K02935]
* Mycch_1061: LSU ribosomal protein L13P [K02871]
* Mycch_0957: LSU ribosomal protein L14P [K02874]
* Mycch_0966: LSU ribosomal protein L15P [K02876]
* Mycch_0952: LSU ribosomal protein L16P [K02878]
* Mycch_1042: LSU ribosomal protein L17P [K02879]
* Mycch_0963: LSU ribosomal protein L18P [K02881]
* Mycch_1918: ribosomal protein L19 [K02884]
* Mycch_2600: LSU ribosomal protein L20P [K02887]
* Mycch_3435: LSU ribosomal protein L21P [K02888]
* Mycch_0950: LSU ribosomal protein L22P [K02890]
* Mycch_0947: ribosomal protein L23 [K02892]
* Mycch_0958: LSU ribosomal protein L24P [K02895]
* Mycch_4186: ribosomal protein L25, Ctc-form [K02897]
* Mycch_3434: ribosomal protein L27 [K02899]
* Mycch_1866: LSU ribosomal protein L28P [K02902]
* Mycch_0953: LSU ribosomal protein L29P [K02904]
* Mycch_0965: LSU ribosomal protein L30P [K02907]
* Mycch_3781: LSU ribosomal protein L31P [K02909]
* Mycch_4240: LSU ribosomal protein L32P [K02911]
* Mycch_0875: ribosomal protein L33 [K02913]
* Mycch_5328: LSU ribosomal protein L34P [K02914]
* Mycch_2599: LSU ribosomal protein L35P [K02916]
* Mycch_1037: LSU ribosomal protein L36P [K02919]
